Organism: Homo sapiens
Evidence: text mining, prediction, high-throughput screens or automatic expansion of pathway diagrams; not curated as such by hand

Text-mined or predicted regulation:
- Transcription factors without a cited paper, each regulates transcription of [this gene product]: ASCL1, BACH1, CBX2, CREB1, CTCFL, E2F6, ELF1, ERG, FLI1, GATA1, GFI1B, HBP1, KLF1, KLF13, KMT2A, MBD1, MEIS1, MEIS2, MYOD1, NEUROD1, NFE2, PBX2, PCGF2, POU5F1, RARA, SATB1, SMAD1, SOX11, SP4, SREBF1, TFDP1, THAP1, YY1, ZHX2, ZKSCAN1, ZNF143 [ReMap, DoRothEA confidence D]; CEBPA, ESR1, FOS, FOXA1, GATA2, SPI1, TFAP2C [PAZAR, DoRothEA confidence D]; CTCF [ARACNe-GTEx, PAZAR, ReMap, DoRothEA confidence B]; E2F1, GATA3, HNF4A, STAT1 [JASPAR, PAZAR, DoRothEA confidence C]; EGR1, ETS1, MITF, PRDM14, ZNF263 [PAZAR, ReMap, DoRothEA confidence B]; FOXP1 [HOCOMOCO, PAZAR, DoRothEA confidence C]; MAZ [ARACNe-GTEx, HOCOMOCO, ReMap, DoRothEA confidence B]; NR4A1, PKNOX1 [JASPAR, ReMap, DoRothEA confidence C]; SUZ12 [ENCODE-proximal]; ZBTB7A [ARACNe-GTEx, ReMap, DoRothEA confidence C]

Target: RNF220
Identifier: Q5VTB9
Protein name: E3 ubiquitin-protein ligase RNF220